CTP biosynthesis via de novo pathway in Pseudomonas berkeleyensis

Class: Pyrimidine metabolism. Proteins placed by automatic annotation (unreviewed entries).

Sub-pathway: UDP from UMP (UMPK route)
Step 1 of 1: UMP kinase (EC 2.7.4.22). Genes: pyrH (HS968_08690, A0A7G5DTP6)
  UMP + ATP = UDP + ADP [RHEA:24400]

Sub-pathway: CTP from UDP
Step 2 of 2: CTP synthase (glutamine hydrolyzing) (EC 6.3.4.2). Genes: HS968_10300 (A0A7G5DUJ5)
  UTP + L-glutamine + ATP + H2O = CTP + L-glutamate + ADP + phosphate + 2 H(+) [RHEA:26426]
Step 2 of 2: CTP synthase (glutamine hydrolyzing) (EC 6.3.4.2). Genes: pyrG (HS968_08770, A0A7G5DTR2)
  UTP + L-glutamine + ATP + H2O = CTP + L-glutamate + ADP + phosphate + 2 H(+) [RHEA:26426]
  UTP + NH4(+) + ATP = CTP + ADP + phosphate + 2 H(+) [RHEA:16597]
  L-glutamine + H2O = L-glutamate + NH4(+) [RHEA:15889]
